Organism: Trichophyton verrucosum HKI 0517. Proteins placed by automatic annotation (unreviewed entries).

Member: glycine hydroxymethyltransferase (EC 2.1.2.1). Genes: TRV_03260 (D4D825), TRV_07265 (D4DJ99)
  (6R)-5,10-methylene-5,6,7,8-tetrahydrofolate + glycine + H2O = (6S)-5,6,7,8-tetrahydrofolate + L-serine [RHEA:15481]
Member: formate--tetrahydrofolate ligase (EC 6.3.4.3). Genes: TRV_06219 (D4DGB5)
  (6S)-5,6,7,8-tetrahydrofolate + formate + ATP = (6R)-10-formyltetrahydrofolate + ADP + phosphate [RHEA:20221]
Other members. Genes: TRV_05244 (D4DDN3), TRV_07376 (D4DJK8)

Pathway: tetrahydrofolate interconversion (one-carbon metabolism) in Trichophyton verrucosum HKI 0517.
